Organism: Grus americana. Proteins placed by automatic annotation (unreviewed entries).

Sub-pathway: N-acetyl-alpha-D-glucosamine 1-phosphate from alpha-D-glucosamine 6-phosphate (route I)
Step 1 of 2: glucosamine-phosphate N-acetyltransferase (EC 2.3.1.4). Genes: Gnpnat1 (GRUAME_R08705, A0A850TMR1)
  D-glucosamine 6-phosphate + acetyl-CoA = N-acetyl-D-glucosamine 6-phosphate + CoA + H(+) [RHEA:10292]
Step 2 of 2: phosphoacetylglucosamine mutase (EC 5.4.2.3). Genes: Pgm3 (GRUAME_R07980, A0A850TDS8)
  N-acetyl-alpha-D-glucosamine 1-phosphate = N-acetyl-D-glucosamine 6-phosphate [RHEA:23804]

Sub-pathway: alpha-D-glucosamine 6-phosphate from D-fructose 6-phosphate
Step 1 of 1: glutamine--fructose-6-phosphate transaminase (isomerizing) (EC 2.6.1.16). Genes: Gfpt2 (GRUAME_R05263, A0A850U0G1), Gfpt1 (GRUAME_R03158, A0A850U5P2)
  D-fructose 6-phosphate + L-glutamine = D-glucosamine 6-phosphate + L-glutamate [RHEA:13237]

Pathway: UDP-N-acetyl-alpha-D-glucosamine biosynthesis (nucleotide-sugar biosynthesis) in Grus americana.
